Carbohydrate-active enzymes of one genome, by CAZy family (locus or protein name [GenBank protein]).
Glycoside Hydrolases (GH) in 46 proteins; GlycosylTransferases (GT) in 36 proteins; Carbohydrate Esterases (CE) in 2 proteins; Auxiliary Activitys (AA) in 1 proteins; Carbohydrate-Binding Modules (CBM) in 15 proteins

GH1 (3): E4186_02540 [QJT29221.1]; E4186_11885 [QJT30799.1]; E4186_12310 [QJT30874.1]
GH2 (2): E4186_21170 [QJT32417.1]; E4186_00580 (EbgA) [QJT28881.1]
GH3 (1): E4186_11865 [QJT30795.1]
GH5 (2): E4186_04355 (fragment) [QJT32696.1]; E4186_17390 [QJT31765.1]
GH8 (1): E4186_18825 (BcsZ) [QJT32883.1]
GH9 (1): E4186_06225 [QJT29836.1]
GH13 (5): E4186_20370 [QJT32278.1]; E4186_12190 [QJT32803.1]; E4186_16450 [QJT31604.1]; E4186_02505 (TreC) [QJT29214.1]; E4186_03420 [QJT29375.1]
GH18+CBM5+CBM5 (1): E4186_17765 [QJT31827.1]
GH20 (2): E4186_14995 [QJT31353.1]; E4186_06215 [QJT29834.1]
GH23 (7): E4186_16030 [QJT32852.1]; E4186_14850 [QJT31327.1]; E4186_17855 [QJT32874.1]; E4186_01395 [QJT29026.1]; E4186_09250 (MltF) [QJT30359.1]; E4186_10140 [QJT30498.1]; E4186_02795 (MltC) [QJT29264.1]
GH23+CBM50+CBM50+CBM50 (1): E4186_14820 [QJT31321.1]
GH24 (1): E4186_13420 [QJT31068.1]
GH32 (1): E4186_06915 [QJT29957.1]
GH36 (1): E4186_12635 [QJT30937.1]
GH43 (1): E4186_17365 [QJT31760.1]
GH63 (1): E4186_06130 [QJT29818.1]
GH73 (1): E4186_07890 (FlgJ) [QJT32744.1]
GH77 (1): E4186_18565 (MalQ) [QJT31971.1]
GH84 (1): E4186_15260 [QJT31401.1]
GH102 (1): E4186_11500 (MltA) [QJT30738.1]
GH103 (3): E4186_14935 (MltB) [QJT31342.1]; E4186_05430 (MltB) [QJT29708.1]; E4186_10605 [QJT30572.1]
GHnc (2): E4186_19130 [QJT32055.1]; E4186_11125 (MltG) [QJT32792.1]
GT1 (1): E4186_18190 [QJT31906.1]
GT2 (8): E4186_21650 [QJT32503.1]; E4186_18835 (BcsA) [QJT32884.1]; E4186_16435 [QJT31601.1]; E4186_17850 [QJT31843.1]; E4186_07585 [QJT30067.1]; E4186_07480 [QJT30048.1]; E4186_04790 [QJT29592.1]; E4186_07530 [QJT30058.1]
GT2+GT4 (2): E4186_07495 [QJT30051.1]; E4186_07500 [QJT30052.1]
GT4 (4): E4186_07645 [QJT32740.1]; E4186_07625 [QJT30073.1]; E4186_00405 [QJT28857.1]; E4186_07620 [QJT30072.1]
GT5 (1): E4186_02730 (GlgA) [QJT29251.1]
GT9 (3): E4186_21645 (WaaF) [QJT32502.1]; E4186_21655 [QJT32504.1]; E4186_00210 [QJT28828.1]
GT19 (1): E4186_16555 [QJT31620.1]
GT28 (1): E4186_02235 (MurG) [QJT29170.1]
GT30 (1): E4186_21640 [QJT32501.1]
GT35 (1): E4186_10250 [QJT30517.1]
GT51 (4): E4186_14140 (PbpC) [QJT31197.1]; E4186_10575 (MtgA) [QJT32784.1]; E4186_05720 [QJT29761.1]; E4186_03700 (MrcB) [QJT29423.1]
GT104 (1): E4186_05570 (EarP) [QJT29736.1]
GT119 (2): E4186_02230 (FtsW) [QJT32669.1]; E4186_05435 (RodA) [QJT29709.1]
GT121 (1): E4186_00410 [QJT32648.1]
GT122 (1): E4186_07615 [QJT30071.1]
GTnc (2): E4186_16445 [QJT31603.1]; E4186_13925 (PseG) [QJT32826.1]
CE9 (1): E4186_15010 (NagA) [QJT31356.1]
CE11 (1): E4186_02260 (LpxC) [QJT29174.1]
AA10+CBM73 (1): E4186_18905 (GbpA) [QJT32019.1]
CBM5+GH19 (1): E4186_11590 [QJT30755.1]
CBM34+GH13 (1): E4186_21440 (MalZ) [QJT32466.1]
CBM41+CBM48+GH13 (1): E4186_18800 (PulA) [QJT32002.1]
CBM48+GH13 (2): E4186_18560 (GlgB) [QJT31970.1]; E4186_18555 [QJT31969.1]
CBM50 (2): E4186_18000 [QJT31871.1]; E4186_00860 [QJT28933.1]
CBM50+CBM50 (1): E4186_03375 [QJT29367.1]
CBM73+GH18+CBM5 (1): E4186_04535 [QJT32700.1]
CBMnc (1): E4186_00170 [QJT32641.1]

Together, these records describe Aeromonas media T5-8.